Meiosis - yeast - Kwoniella dendrophila
KEGG pathway kep04113
Organism: Kwoniella dendrophila (Eukaryotes > Fungi > Basidiomycetes > Tremellomycetes)
The steps and any description are KEGG's general ones. This genome's genes are matched to them by orthology.
Class: Cellular Processes > Cell growth and death

During meiosis, a single round of DNA replication is followed by two rounds of chromosome segregation, called meiosis I and meiosis II. At meiosis I, one pair of sister chromatids recombines with, then segregates from, its homologous pair, while the sister chromatids segregate from each other at meoisis II. In yeast, the switch to enter growth phase or meiosis phase is controlled by nutritional signals. At the onset of meiosis, nutritional signaling pathways converge on transcriptional regulation of Ime1. Ime1 is a transcriptional activator to promote expression of early meiosis-specific genes required for pre-meiotic DNA replication and meiotic recombination. Two of the early meiosis-specific genes, a transcriptional activator, Ndt80, and a CDK2 homolog, Ime2, are required for the transcription of middle meiosis-specific genes, which includes B-type cyclin genes and genes involved in spore wall formation. Polo-like kinase Cdc5, whose expression is activated by Ndt80, is required for the critical step in meiotic progression. Cdc5 regulates sister-kinetochore co-orientation by promoting the localization of Mam1 and Lrs4, components of the co-orientation complex, to kinetochores. Cdc5 also phosphorylates the meiotic cohesin subunit Rec8, which is essential for its cleavage and removal by separase. Moreover, Cdc5 promotes the release of protein phosphatase Cdc14 from the nuclezus, which is required for anaphase I spindle disassembly and exit from meiosis I. The centromeric protein Sgo1 is a key regulator of meiotic chromosome segregation. Sgo1 with PP2A may protect pericentromeric but not arm cohesion of sister chromatids during meiosis I. Sgo1 then disappears at meiosis II to allow sister chromatids to separate.

## Interactions and regulation (reference wiring, genes placed by orthology)
- Key: -> activation, -| inhibition, => induced expression, =| repressed expression, --- binding, -+- dissociation, ..> indirect effect, -/- lost interaction, ... state change.
- D-Glucose is linked to L201_003884/L201_004280 (relation type not given)
- L201_003884/L201_004280 -> L201_006897
- L201_001643/L201_004212 -> L201_006897
- L201_004660 --- L201_004687
- the complex of L201_002730 + L201_001619 -| the complex of L201_005661 group (L201_005661, L201_006406, L201_004187, L201_002595, L201_005826, L201_000911, L201_006169, L201_000272) + L201_006507
- L201_005397/L201_006930 -| L201_002617 (phosphorylation)
- L201_000115 -| the complex of L201_003590 + L201_004919 + L201_006816 + L201_007067; L201_005121
- L201_005121 -> L201_002617 (indirect effect)
- L201_000115 -| the complex of L201_003590 + L201_004919 + L201_006816 + L201_007067
- L201_004094/L201_006492 -| L201_003068 (phosphorylation)
- L201_002617 -> L201_001683 (phosphorylation)
- L201_001683 --- L201_005653 group (L201_005653, L201_000801, L201_006865, L201_004204)
- L201_005653 group --- L201_004772 group (L201_004772, L201_005930, L201_007484, L201_005316, L201_004531, L201_004697)
- the complex of L201_002716 + L201_001310/L201_005649 -> L201_006816 (indirect effect)
- L201_007966 --- L201_004772 group
- L201_007221 -> L201_004772 group (phosphorylation)

## Genes
- L201_006897 (91097566): adenylate cyclase [K01768; EC 4.6.1.1]
- L201_006917 (91097586): checkpoint serine/threonine-protein kinase [K02178; EC 2.7.11.1]
- L201_004772 (91095442): DNA replication licensing factor MCM5 [K02209; EC 5.6.2.3]
- L201_005930 (91096600): DNA replication licensing factor MCM7 [K02210; EC 5.6.2.3]
- L201_007484 (91098152): DNA replication licensing factor MCM4 [K02212; EC 5.6.2.3]
- L201_001683 (91092355): cell division control protein 6 [K02213]
- L201_007221 (91097890): cell division control protein 7 [K02214; EC 2.7.11.1]
- L201_007821 (91098489): serine/threonine-protein kinase CHEK1 [K02216; EC 2.7.11.1]
- L201_000115 (91090787): separase [K02365; EC 3.4.22.49]
- L201_002730 (91093402): mitotic spindle assembly checkpoint protein MAD2 [K02537]
- L201_005316 (91095986): DNA replication licensing factor MCM2 [K02540; EC 5.6.2.3]
- L201_004531 (91095201): DNA replication licensing factor MCM3 [K02541; EC 5.6.2.3]
- L201_004697 (91095367): DNA replication licensing factor MCM6 [K02542; EC 5.6.2.3]
- L201_005653 (91096323): origin recognition complex subunit 1 [K02603]
- L201_000801 (91091473): origin recognition complex subunit 2 [K02604]
- L201_006865 (91097534): origin recognition complex subunit 4 [K02606]
- L201_004204 (91094874): origin recognition complex subunit 5 [K02607]
- L201_004660 (91095330): cell cycle checkpoint protein [K02830; EC 3.1.11.2]
- L201_005397 (91096067): mitosis inhibitor protein kinase SWE1 [K03114; EC 2.7.11.1]
- L201_006930 (91097599): mitosis inhibitor protein kinase SWE1 [K03114; EC 2.7.11.1]
- L201_005661 (91096331): anaphase-promoting complex subunit 1 [K03348]
- L201_006406 (91097075): anaphase-promoting complex subunit 2 [K03349]
- L201_004187 (91094857): anaphase-promoting complex subunit 3 [K03350]
- L201_002595 (91093267): anaphase-promoting complex subunit 5 [K03352]
- L201_005826 (91096496): anaphase-promoting complex subunit 6 [K03353]
- L201_000911 (91091583): anaphase-promoting complex subunit 8 [K03355]
- L201_006169 (91096838): anaphase-promoting complex subunit 10 [K03357]
- L201_000272 (91090944): anaphase-promoting complex subunit 11 [K03358]
- L201_006507 (91097176): cell division cycle 20, cofactor of APC complex [K03363]
- L201_001310 (91091982): serine/threonine-protein phosphatase 2A regulatory subunit A [K03456]
- L201_004094 (91094764): protein kinase A [K04345; EC 2.7.11.11]
- L201_006492 (91097161): protein kinase A [K04345; EC 2.7.11.11]
- L201_005649 (91096319): serine/threonine-protein phosphatase 2A catalytic subunit [K04382; EC 3.1.3.16]
- L201_002617 (91093289): cyclin-dependent kinase [K04563; EC 2.7.11.22]
- L201_003884 (91094554): guanine nucleotide-binding protein G(i) subunit alpha [K04630]
- L201_004280 (91094950): guanine nucleotide-binding protein G(i) subunit alpha [K04630]
- L201_000242 (91090914): serine/threonine-protein phosphatase PP1 catalytic subunit [K06269; EC 3.1.3.16]
- L201_005052 (91095722): serine/threonine-protein phosphatase PP1 catalytic subunit [K06269; EC 3.1.3.16]
- L201_007966 (91098634): cell division control protein 45 [K06628]
- L201_004919 (91095589): structural maintenance of chromosome 1 [K06636]
- L201_005121 (91095791): cell division cycle 14 [K06639; EC 3.1.3.16, 3.1.3.48]
- L201_004687 (91095357): cell cycle checkpoint protein [K06662]
- L201_003590 (91094260): structural maintenance of chromosome 3 (chondroitin sulfate proteoglycan 6) [K06669]
- L201_007067 (91097736): cohesin complex subunit SA-1/2 [K06671]
- L201_001619 (91092291): mitotic spindle assembly checkpoint protein MAD1 [K06679]
- L201_006326 (91096995): serine/threonine-protein kinase mTOR [K07203; EC 2.7.11.1]
- L201_001643 (91092315): GTPase KRas [K07827]
- L201_004212 (91094882): GTPase KRas [K07827]
- L201_003101 (91093772): MFS transporter, SP family, sugar:H+ symporter [K08139]
- L201_003243 (91093913): MFS transporter, SP family, sugar:H+ symporter [K08139]
- L201_004842 (91095512): MFS transporter, SP family, sugar:H+ symporter [K08139]
- L201_005886 (91096556): MFS transporter, SP family, sugar:H+ symporter [K08139]
- L201_004495 (91095165): meiotic recombination protein SPO11 [K10878]
- L201_002716 (91093388): serine/threonine-protein phosphatase 2A regulatory subunit B' [K11584]
- L201_002219 (91092891): carbon catabolite-derepressing protein kinase [K12761; EC 2.7.11.1]
- L201_001304 (91091976): meiosis induction protein kinase IME2/SME1 [K12765; EC 2.7.11.1]
- L201_003068 (91093739): serine/threonine-protein kinase RIM15 [K12767; EC 2.7.11.36]
- L201_006816 (91097485): meiotic recombination protein REC8, fungi type [K12780]
